Two-component system - Eubacterium callanderi
KEGG pathway elm02020
Organism: Eubacterium callanderi (Prokaryotes > Bacteria > Clostridia > Eubacterium)
Genes are placed on KEGG's reference pathway by orthology. The organism may not use every step.
Class: Environmental Information Processing > Signal transduction

Two-component signal transduction systems enable bacteria to sense, respond, and adapt to changes in their environment or in their intracellular state. Each two-component system consists of a sensor protein-histidine kinase (HK) and a response regulator (RR). In the prototypical two-component pathway, the sensor HK phosphorylates its own conserved His residue in response to a signal(s) in the environment. Subsequently, the phosphoryl group of HK is transferred onto a specific Asp residue on the RR. The activated RR can then effect changes in cellular physiology, often by regulating gene expression. Two-component pathways thus often enable cells to sense and respond to stimuli by inducing changes in transcription.

## Interactions and regulation (reference wiring, genes placed by orthology)
  Key: -> activation, -| inhibition, => induced expression, =| repressed expression, --- binding, -+- dissociation, ..> indirect effect, -/- lost interaction, ... state change.
  Orthophosphate is linked to ELI_1638 [phoR] (relation type not given)
  ELI_1638 [phoR] -> ELI_1637 [phoB1]/ELI_2999 [phoB1] (phosphorylation)
  Potassium cation -> ELI_1562 [kdpD]
  ELI_1562 [kdpD] -> ELI_1563 [kdpE] (phosphorylation)
  ELI_1563 [kdpE] => ELI_1132 [kdpA]/ELI_1559 [kdpA]; ELI_1133 [kdpB]/ELI_1560 [kdpB]; ELI_1134 [kdpC]/ELI_1561 [kdpC]
  ELI_3068 [vicK] -> ELI_3067 [vicR] (phosphorylation)
  ELI_1027 [salK] -> ELI_1026 [salR] (phosphorylation)
  ELI_0659 [rpoN] => ELI_0651 [pilA] group (ELI_0651 [pilA], ELI_4143 [pilA], ELI_4144 [pilA], ELI_4145 [pilA])
  ELI_0460 [ciaH] -| ELI_0459 [ciaR]
  ELI_0459 [ciaR] => ELI_0459 [ciaR]; ELI_0460 [ciaH]
  ELI_1495 [vanSC] -> ELI_1494 [vanRC] (phosphorylation)
  ELI_1494 [vanRC] => ELI_0380 [vanX]; ELI_3595 [vanY]
  ELI_1691 [arlS] -> ELI_1692 [arlR] (phosphorylation)
  ELI_2589 [nisK] -> ELI_1043 [nisR]/ELI_2590 [nisR] (phosphorylation)
  ELI_1043 [nisR]/ELI_2590 [nisR] => ELI_2589 [nisK]; ELI_1043 [nisR]/ELI_2590 [nisR]; ELI_2593 [nisF]; ELI_2592 [nisE]; ELI_2591 [nisG]

## Genes
  ELI_1638: multi-sensor signal transduction histidine kinase [K07636; EC 2.7.13.3]
  ELI_1637: response regulator [K07658]
  ELI_2999: two component transcriptional regulator [K07658]
  ELI_2366: phosphate ABC transporter [K02040]
  ELI_2727: phosphate ABC transporter [K02040]
  ELI_2078: putative serine protease HtrA [K04771; EC 3.4.21.107]
  ELI_1562: sensor histidine kinase KdpD [K07646; EC 2.7.13.3]
  ELI_1563: hypothetical protein [K07667]
  ELI_1132: hypothetical protein [K01546]
  ELI_1559: hypothetical protein [K01546]
  ELI_1133: potassium-transporting ATPase subunit B [K01547; EC 7.2.2.6]
  ELI_1560: potassium-transporting ATPase subunit B [K01547; EC 7.2.2.6]
  ELI_1134: potassium-transporting ATPase C chain [K01548]
  ELI_1561: hypothetical protein [K01548]
  ELI_2079: Response regulators consisting of a CheY-like receiver domain and a winged-helix DNA-binding domain [K07775]
  ELI_3068: Signal transduction histidine kinase [K07652; EC 2.7.13.3]
  ELI_3067: two component transcriptional regulator [K07668]
  ELI_0003: chromosomal replication initiator protein [K02313]
  ELI_3698: Uncharacterized conserved protein [K14205; EC 2.3.2.3]
  ELI_0460: histidine kinase [K14982; EC 2.7.13.3]
  ELI_0459: two component transcriptional regulator [K14983]
  ELI_1495: hypothetical protein [K18350; EC 2.7.13.3]
  ELI_1494: regulatory protein VanR [K18349]
  ELI_0380: D-Ala-D-Ala dipeptidase [K08641; EC 3.4.13.22]
  ELI_3595: peptidase M15B and M15C DD-carboxypeptidase VanY/endolysin [K07260; EC 3.4.17.14]
  ELI_1691: putative two component sensor histidine kinase [K18940; EC 2.7.13.3]
  ELI_1692: two component transcriptional regulator [K18941]
  ELI_2589: putative two-component sensor histidine kinase [K20487; EC 2.7.13.3]
  ELI_1043: two-component response regulator [K20488]
  ELI_2590: two component transcriptional regulator [K20488]
  ELI_2593: putative ABC transporter [K20490]
  ELI_2592: antibiotic ABC transporter [K20491]
  ELI_2591: antibiotic ABC transporter [K20492]
  ELI_1675: malic enzyme [K00027; EC 1.1.1.38]
  ELI_3557: accessory gene regulator [K07813]
  ELI_4364: hypothetical protein [K07813]
  ELI_3563: hypothetical protein [K07800]
  ELI_1027: sensor histidine kinase [K14988]
  ELI_1026: salavaricin two-component response regulator [K14989]
  ELI_4203: hypothetical protein [K04751]
  ELI_4195: hypothetical protein [K01915; EC 6.3.1.2]
  ELI_4202: glutamine synthetase catalytic region [K01915; EC 6.3.1.2]
  ELI_0537: hypothetical protein [K00626; EC 2.3.1.9]
  ELI_0659: DNA-directed RNA polymerase specialized sigma subunit [K03092]
  ELI_0651: hypothetical protein [K02650]
  ELI_4143: hypothetical protein [K02650]
  ELI_4144: hypothetical protein [K02650]
  ELI_4145: hypothetical protein [K02650]
  ELI_2934: hypothetical protein [K11688]
  ELI_2933: hypothetical protein [K11689]
  ELI_2932: hypothetical protein [K11690]
  ELI_2455: glutaminase GlsA [K01425; EC 3.5.1.2]
  ELI_0552: transcriptional regulator [K07720]
  ELI_0877: hypothetical protein [K07720]
  ELI_3416: hypothetical protein [K20976]
  ELI_3756: hypothetical protein [K20976]
